Glutathione metabolism in Marivirga tractuosa DSM 4126

Class: Sulfur metabolism. Proteins placed by automatic annotation (unreviewed entries).

Member: glutathione gamma-glutamate hydrolase (EC 3.4.19.13); gamma-glutamyltransferase (EC 2.3.2.2). Genes: Ftrac_1333 (E4TM47)
  glutathione + H2O = L-cysteinylglycine + L-glutamate [RHEA:28807]
  an N-terminal (5-L-glutamyl)-[peptide] + an alpha-amino acid = 5-L-glutamyl amino acid + an N-terminal L-alpha-aminoacyl-[peptide] [RHEA:23904]
  an S-substituted glutathione + H2O = an S-substituted L-cysteinylglycine + L-glutamate [RHEA:59468]
